# Tryptophan metabolism - Citrobacter farmeri
KEGG pathway cfar00380
Organism: Citrobacter farmeri (Prokaryotes > Bacteria > Enterobacteria > Citrobacter)
Genes are placed on KEGG's reference pathway by orthology. The organism may not use every step.
Class: Metabolism > Amino acid metabolism

[Reactions]
  L-Tryptophan => Indole. L-Tryptophan + H2O <=> Indole + Pyruvate + Ammonia (R00673, EC 4.1.99.1). Catalysed by tryptophanase: tnaA (CI104_25255).
  3-Hydroxyanthranilate => Cinnavalininate. 2 3-Hydroxyanthranilate + 4 Oxygen <=> Cinnavalininate + 2 Superoxide + 2 Hydrogen peroxide + 2 H+ (R02670, EC 1.11.1.21, 1.11.1.6). Catalysed by catalase: CI104_11865; catalase-peroxidase: katG (CI104_24035).
  Indolepyruvate => Indole-3-acetaldehyde. Indolepyruvate <=> Indole-3-acetaldehyde + CO2 (R01974, EC 4.1.1.74). Catalysed by indolepyruvate decarboxylase: CI104_17990.
  2-Oxoadipate => Glutaryl-CoA. 2-Oxoadipate + CoA + NAD+ <=> Glutaryl-CoA + CO2 + NADH + H+ (R01933, EC 1.2.1.-). Catalysed by dihydrolipoyl dehydrogenase: lpdA (CI104_05020); 2-oxoglutarate dehydrogenase E2 component (dihydrolipoamide succinyltransferase): CI104_07915.
  Crotonoyl-CoA => (S)-3-Hydroxybutanoyl-CoA. (S)-3-Hydroxybutanoyl-CoA <=> Crotonoyl-CoA + H2O (R03026, EC 4.2.1.17). Catalysed by 3-hydroxyacyl-CoA dehydrogenase / enoyl-CoA hydratase / 3-hydroxybutyryl-CoA epimerase: fadJ (CI104_17830); 3-hydroxyacyl-CoA dehydrogenase / enoyl-CoA hydratase / 3-hydroxybutyryl-CoA epimerase / enoyl-CoA isomerase: fadB (CI104_24650).
  (S)-3-Hydroxybutanoyl-CoA => Acetoacetyl-CoA. (S)-3-Hydroxybutanoyl-CoA + NAD+ <=> Acetoacetyl-CoA + NADH + H+ (R01975, EC 1.1.1.35). Catalysed by 3-hydroxyacyl-CoA dehydrogenase / enoyl-CoA hydratase / 3-hydroxybutyryl-CoA epimerase: fadJ; 3-hydroxyacyl-CoA dehydrogenase / enoyl-CoA hydratase / 3-hydroxybutyryl-CoA epimerase / enoyl-CoA isomerase: fadB.
  Acetoacetyl-CoA => Acetyl-CoA. 2 Acetyl-CoA <=> CoA + Acetoacetyl-CoA (R00238, EC 2.3.1.9). Catalysed by acetyl-CoA C-acetyltransferase: CI104_01615, CI104_17270, CI104_20455.
